Prephenate biosynthesis in Verticillium alfalfae VaMs.102

Class: Metabolic intermediate biosynthesis. Proteins placed by automatic annotation (unreviewed entries).

Sub-pathway: prephenate from chorismate
Step 1 of 1: chorismate mutase (EC 5.4.99.5). Genes: VDBG_00943 (C9S7U9)
  chorismate = prephenate [RHEA:13897]
